Cysteine biosynthesis in Streptacidiphilus P02-A3a

Genome GCF_014084105.1 (Actinomycetota); 6 of 8 orthologous groups present.

- CysN, Sulfate adenylyltransferase large subunit (COG2895; EC 2.7.7.4): GXP74_RS02145 (WP_182449710.1, 93 aa), GXP74_RS10710 (WP_182451258.1, 432 aa)
  sulfate + ATP + H(+) = adenosine 5'-phosphosulfate + diphosphate
- CysC, Adenylylsulfate kinase (COG0529; EC 2.7.1.25): GXP74_RS10720 (WP_182451259.1, 193 aa), GXP74_RS24210 (WP_182453350.1, 396 aa), GXP74_RS40005 (WP_225448547.1, 195 aa)
  adenosine 5'-phosphosulfate + ATP = 3'-phosphoadenylyl sulfate + ADP + H(+)
- CysH, Phosphoadenylyl sulfate (PAPS) reductase (COG0175; EC 1.8.4.8): GXP74_RS10715 (WP_225447847.1, 315 aa), GXP74_RS10725 (WP_182451260.1, 240 aa)
  [thioredoxin]-disulfide + sulfite + adenosine 3',5'-bisphosphate + 2 H(+) = [thioredoxin]-dithiol + 3'-phosphoadenylyl sulfate
- CysJ, Sulfite reductase alpha subunit (flavoprotein) (COG0369; EC 1.8.1.2): GXP74_RS03030 (WP_182449858.1, 1411 aa), GXP74_RS17115 (WP_182452334.1, 1410 aa)
  hydrogen sulfide + 3 NADP(+) + 3 H2O = sulfite + 3 NADPH + 4 H(+)
- CysI, Sulfite reductase beta subunit (hemoprotein) (COG0155; EC 1.8.1.2): GXP74_RS10735 (WP_182451262.1, 569 aa)
  hydrogen sulfide + 3 NADP(+) + 3 H2O = sulfite + 3 NADPH + 4 H(+)
- CysK, Cysteine synthase (COG0031; EC 2.5.1.47): GXP74_RS04670 (WP_182450147.1, 466 aa), GXP74_RS06455 (WP_182450440.1, 322 aa), GXP74_RS13060 (WP_182451654.1, 363 aa), GXP74_RS15820 (WP_182452112.1, 466 aa), GXP74_RS19170 (WP_182452674.1, 309 aa), GXP74_RS29035 (WP_182454203.1, 333 aa), GXP74_RS29630 (WP_182454298.1, 339 aa), GXP74_RS29755 (WP_182456727.1, 326 aa)
  O-acetyl-L-serine + hydrogen sulfide = L-cysteine + acetate
Not found in this genome: MET3 (COG2046), CysE (COG1045)
